Organism: Penicillium flavigenum. Proteins placed by automatic annotation (unreviewed entries).

Sub-pathway: D-glucuronate from myo-inositol
Step 1 of 1: inositol oxygenase (EC 1.13.99.1). Genes: PENFLA_c005G02095 (A0A1V6TPU7)
  myo-inositol + O2 = D-glucuronate + H2O + H(+) [RHEA:23696]

Pathway: myo-inositol degradation into D-glucuronate (polyol metabolism) in Penicillium flavigenum.
